Bordetella parapertussis I308
=============================

Carbohydrate-active enzymes of this genome, by CAZy family (locus or protein name [GenBank protein]).
Taxonomy ID: 519
Lineage: cellular organisms; Bacteria; Pseudomonadati; Pseudomonadota; Betaproteobacteria; Burkholderiales; Alcaligenaceae; Bordetella
Glycoside Hydrolases (GH) in 15 proteins; GlycosylTransferases (GT) in 39 proteins; Carbohydrate Esterases (CE) in 3 proteins; Carbohydrate-Binding Modules (CBM) in 5 proteins

GH3 (1): FYB03_09000 (NagZ) [QGC95353.1]
GH23 (2): FYB03_01045 [QGC93946.1]; FYB03_05890 [QGC94815.1]
GH23+CBM50+CBM50 (1): FYB03_19560 [QGC97235.1]
GH31 (1): FYB03_18960 [QGC97131.1]
GH73 (1): FYB03_07615 (FlgJ) [QGC95115.1]
GH77 (1): FYB03_14795 (MalQ) [QGC96369.1]
GH102 (1): FYB03_21130 [QGC97525.1]
GH103 (2): FYB03_16170 [QGC96610.1]; FYB03_15875 (MltB) [QGC96559.1]
GHnc (3): FYB03_12230 [QGC95934.1]; FYB03_20580 [QGC97425.1]; FYB03_07940 (MltG) [QGC95173.1]
GT1 (1): FYB03_02465 [QGC94210.1]
GT2 (5): FYB03_08705 [QGC95305.1]; FYB03_11825 (PgaC) [QGC95865.1]; FYB03_15130 [QGC96429.1]; FYB03_18290 [QGC97009.1]; FYB03_19495 [QGC97223.1]
GT4 (16): FYB03_00770 [QGC93895.1]; FYB03_04065 [QGC94492.1]; FYB03_21500 [QGC97593.1]; FYB03_04060 [QGC94491.1]; FYB03_00750 [QGC97785.1]; FYB03_01005 [QGC93939.1]; FYB03_15110 [QGC96425.1]; FYB03_04055 [QGC94490.1]; FYB03_00785 [QGC93898.1]; FYB03_08710 [QGC95306.1]; FYB03_00465 [QGC93838.1]; FYB03_01110 [QGC93959.1]; FYB03_04045 [QGC94488.1]; FYB03_00705 [QGC93884.1]; FYB03_08725 [QGC95309.1]; FYB03_08695 [QGC95303.1]
GT5 (1): FYB03_14755 (GlgA) [QGC96367.1]
GT9 (2): FYB03_08740 [QGC95312.1]; FYB03_00810 (WaaC) [QGC93903.1]
GT19 (1): FYB03_07850 (LpxB) [QGC95158.1]
GT28 (1): FYB03_19090 (MurG) [QGC97156.1]
GT30 (1): FYB03_00815 [QGC93904.1]
GT51 (4): FYB03_20010 (MtgA) [QGC97318.1]; FYB03_13165 (PbpC) [QGC96100.1]; FYB03_00380 [QGC93822.1]; FYB03_08310 [QGC95234.1]
GT104 (1): FYB03_12210 (EarP) [QGC95930.1]
GT119 (2): FYB03_19095 (FtsW) [QGC97157.1]; FYB03_20645 (RodA) [QGC97437.1]
GT121 (1): FYB03_17670 [QGC96892.1]
GTnc (3): FYB03_00680 [QGC93879.1]; FYB03_00745 [QGC93891.1]; FYB03_17675 [QGC96893.1]
CE4 (1): FYB03_03515 [QGC94394.1]
CE4+GH153 (1): FYB03_11830 (PgaB) [QGC95866.1]
CE11 (1): FYB03_19060 [QGC97150.1]
CBM48+GH13 (1): FYB03_14770 (GlgB) [QGC96368.1]
CBM50 (3): FYB03_15560 [QGC96501.1]; FYB03_00115 [QGC93771.1]; FYB03_02575 (LysM) [QGC94227.1]